# Protein biosynthesis > translation initiation > pre-initiation complex (PIC) > eIF2B eIF2-GDP recycling complex > eIF2B-beta

Organism: Cyanidioschyzon merolae
Source: MapMan bin assignment (Mercator4 X4, Ensembl Plants 39)

Genes assigned to this bin (1):
- CYME_CMT272C (eukaryotic translation initiation factor eIF-2B beta subunit)

Identifier: 17.3.1.5.2
Parent bin: Protein biosynthesis > translation initiation > pre-initiation complex (PIC) > eIF2B eIF2-GDP recycling complex
